L-threonine biosynthesis in Rubrobacter xylanophilus

Class: Amino-acid biosynthesis. Proteins placed by automatic annotation (unreviewed entries).

Sub-pathway: L-threonine from L-aspartate
Step 1 of 5: aspartate kinase (EC 2.7.2.4). Genes: RxyAA322_03980 (A0A510HF31), RxyAA322_22380 (A0A510HKF7)
  L-aspartate + ATP = 4-phospho-L-aspartate + ADP [RHEA:23776]
Step 3 of 5: homoserine dehydrogenase (EC 1.1.1.3). Genes: RxyAA322_03990 (A0A510HH15)
  L-homoserine + NAD(+) = L-aspartate 4-semialdehyde + NADH + H(+) [RHEA:15757]
  L-homoserine + NADP(+) = L-aspartate 4-semialdehyde + NADPH + H(+) [RHEA:15761]
Step 4 of 5: homoserine kinase (EC 2.7.1.39). Genes: thrB (RxyAA322_24680, A0A510HL40)
  L-homoserine + ATP = O-phospho-L-homoserine + ADP + H(+) [RHEA:13985]
Step 5 of 5: threonine synthase (EC 4.2.3.1). Genes: RxyAA322_24690 (A0A510HMQ4)
  O-phospho-L-homoserine + H2O = L-threonine + phosphate [RHEA:10840]
